One subsystem of EMBL GEMs Legionella geestiana ATCC 49504, a genome-scale metabolic model of Legionella geestiana ATCC 49504: 56 reactions and 24 genes.
The model file names no subsystems; reactions are grouped by the subsystem or pathway that their identifiers have in BiGG, VMH, KEGG or MetaCyc, so a group may be only a fragment of its pathway.

1. Acyl-CoA dehydrogenase (butanoyl-CoA), EC 1.3.99.3
   Butanoyl-CoA + FAD <-> Crotonoyl-CoA + FADH2  (cytosol)
   Genes: WP_028386190.1 or WP_035902318.1

2. 3-hydroxyacyl-CoA dehydratase (3-hydroxybutanoyl-CoA), EC 4.2.1.55
   (S)-3-Hydroxybutanoyl-CoA <-> Crotonoyl-CoA + H2O  (cytosol)
   Genes: WP_028386191.1 or WP_051550846.1

3. Acyl-CoA dehydrogenase (hexanoyl-CoA), EC 1.3.99.3
   FAD + Hexanoyl-CoA (n-C6:0CoA) <-> FADH2 + Trans-Hex-2-enoyl-CoA  (cytosol)
   Genes: WP_028386190.1 or WP_035902318.1

4. 3-hydroxyacyl-CoA dehydratase (3-hydroxyhexanoyl-CoA), EC 4.2.1.74
   (S)-3-Hydroxyhexanoyl-CoA <-> H2O + Trans-Hex-2-enoyl-CoA  (cytosol)
   Genes: WP_028386191.1 or WP_051550846.1

5. Acyl-CoA dehydrogenase (octanoyl-CoA), EC 1.3.99.3
   FAD + Octanoyl-CoA (n-C8:0CoA) <-> FADH2 + Trans-Oct-2-enoyl-CoA  (cytosol)
   Genes: WP_035902318.1

6. 3-hydroxyacyl-CoA dehydratase (3-hydroxyoctanoyl-CoA), EC 4.2.1.74
   (S)-3-Hydroxyoctanoyl-CoA <-> H2O + Trans-Oct-2-enoyl-CoA  (cytosol)
   Genes: WP_028386191.1 or WP_051550846.1

7. Acyl-CoA dehydrogenase (dodecanoyl-CoA), EC 1.3.99.3
   Dodecanoyl-CoA (n-C12:0CoA) + FAD -> Trans-Dodec-2-enoyl-CoA + FADH2  (cytosol)
   Genes: WP_035902318.1

8. 3-hydroxyacyl-CoA dehydratase (3-hydroxydodecanoyl-CoA), EC 4.2.1.74
   (S)-3-Hydroxydodecanoyl-CoA <-> Trans-Dodec-2-enoyl-CoA + H2O  (cytosol)
   Genes: WP_028386191.1 or WP_051550846.1

9. Acyl-CoA dehydrogenase (tetradecanoyl-CoA), EC 1.3.99.3
   FAD + Tetradecanoyl-CoA (n-C14:0CoA) <-> FADH2 + Trans-Tetradec-2-enoyl-CoA  (cytosol)
   Genes: WP_035902318.1

10. 3-cis-2-trans-enoyl-CoA isomerase, EC 5.3.3.8
   Tetradecenoyl-CoA (n-C14:1CoA) <-> Trans-Tetradec-2-enoyl-CoA  (cytosol)
   Genes: WP_028386191.1 or WP_051550846.1

11. 3-hydroxyacyl-CoA dehydratase (3-hydroxytetradecanoyl-CoA), EC 4.2.1.74
   (S)-3-Hydroxytetradecanoyl-CoA <-> H2O + Trans-Tetradec-2-enoyl-CoA  (cytosol)
   Genes: WP_028386191.1 or WP_051550846.1

12. Acyl-CoA dehydrogenase (octadecanoyl-CoA)
   FAD + Stearoyl-CoA (n-C18:0CoA) <-> FADH2 + Trans-Octadec-2-enoyl-CoA  (cytosol)
   Genes: WP_035902318.1

13. 3-cis-2-trans-enoyl-CoA isomerase, EC 5.3.3.8
   Octadecenoyl-CoA (n-C18:1CoA) <-> Trans-Octadec-2-enoyl-CoA  (cytosol)
   Genes: WP_028386191.1 or WP_051550846.1

14. 3-hydroxyacyl-CoA dehydratase (3-hydroxyoctadecanoyl-CoA), EC 4.2.1.134
   (S)-3-Hydroxyoctadecanoyl-CoA <-> H2O + Trans-Octadec-2-enoyl-CoA  (cytosol)
   Genes: WP_028386191.1 or WP_051550846.1

15. 3-cis-2-trans-enoyl-CoA isomerase, EC 5.3.3.8
   Hexadecenoyl-CoA (n-C16:1CoA) <-> Trans-Hexadec-2-enoyl-CoA  (cytosol)
   Genes: WP_028386191.1 or WP_051550846.1

16. Acyl-CoA dehydrogenase (hexadecanoyl-CoA), EC 1.3.99.3
   FAD + Palmitoyl-CoA (n-C16:0CoA) <-> FADH2 + Trans-Hexadec-2-enoyl-CoA  (cytosol)
   Genes: WP_035902318.1

17. 3-hydroxyacyl-CoA dehydratase (3-hydroxyhexadecanoyl-CoA), EC 4.2.1.74
   (S)-3-Hydroxyhexadecanoyl-CoA <-> H2O + Trans-Hexadec-2-enoyl-CoA  (cytosol)
   Genes: WP_028386191.1 or WP_051550846.1

18. Acetyl-CoA C-acetyltransferase, EC 2.3.1.9
   2 Acetyl-CoA <-> Acetoacetyl-CoA + CoA  (cytosol)
   Genes: WP_028386131.1 or WP_028387116.1

19. 3-hydroxyacyl-CoA dehydrogenase (acetoacetyl-CoA), EC 1.1.1.35
   Acetoacetyl-CoA + H+ + NADH <-> (S)-3-Hydroxybutanoyl-CoA + NAD+  (cytosol)
   Genes: WP_051550846.1

20. 3-hydroxyacyl-CoA dehydrogenase (acetoacetyl-CoA), EC 1.1.1.35
   (S)-3-Hydroxybutanoyl-CoA + NAD+ -> Acetoacetyl-CoA + H+ + NADH  (cytosol)
   Genes: WP_028386980.1 or WP_051550846.1

21. 3-ketoacyl-CoA thiolase, EC 2.3.1.9
   Acetoacetyl-CoA + CoA -> 2 Acetyl-CoA  (cytosol)
   Genes: WP_028386131.1 or WP_028386994.1

22. Acetyl-CoA C-acyltransferase (butanoyl-CoA) (r), EC 2.3.1.9
   Acetyl-CoA + Butanoyl-CoA <-> 3-Oxohexanoyl-CoA + CoA  (cytosol)
   Genes: WP_028386131.1 or WP_028387116.1

23. 3-hydroxyacyl-CoA dehydrogenase (3-oxohexanoyl-CoA), EC 1.1.1.35
   3-Oxohexanoyl-CoA + H+ + NADH <-> (S)-3-Hydroxyhexanoyl-CoA + NAD+  (cytosol)
   Genes: WP_028387115.1 or WP_051550846.1

24. 3-hydroxyacyl-CoA dehydrogenase (3-oxohexanoyl-CoA), EC 1.1.1.35
   (S)-3-Hydroxyhexanoyl-CoA + NAD+ -> 3-Oxohexanoyl-CoA + H+ + NADH  (cytosol)
   Genes: WP_028386980.1 or WP_051550846.1

25. Acetyl-CoA C-acyltransferase (hexanoyl-CoA) (r), EC 2.3.1.9
   Acetyl-CoA + Hexanoyl-CoA (n-C6:0CoA) <-> 3-Oxooctanoyl-CoA + CoA  (cytosol)
   Genes: WP_028386131.1 or WP_028387116.1

26. 3-hydroxyacyl-CoA dehydrogenase (3-oxooctanoyl-CoA), EC 1.1.1.35
   3-Oxooctanoyl-CoA + H+ + NADH <-> (S)-3-Hydroxyoctanoyl-CoA + NAD+  (cytosol)
   Genes: WP_028387115.1 or WP_051550846.1

27. 3-hydroxyacyl-CoA dehydrogenase (3-oxooctanoyl-CoA), EC 1.1.1.35
   (S)-3-Hydroxyoctanoyl-CoA + NAD+ -> 3-Oxooctanoyl-CoA + H+ + NADH  (cytosol)
   Genes: WP_028386980.1 or WP_051550846.1

28. Acetyl-CoA C-acyltransferase (octanoyl-CoA) (r), EC 2.3.1.9
   Acetyl-CoA + Octanoyl-CoA (n-C8:0CoA) <-> 3-Oxodecanoyl-CoA + CoA  (cytosol)
   Genes: WP_028386131.1 or WP_028387116.1

29. 3-hydroxyacyl-CoA dehydrogenase (3-oxodecanoyl-CoA), EC 1.1.1.35
   3-Oxodecanoyl-CoA + H+ + NADH <-> (S)-3-Hydroxydecanoyl-CoA + NAD+  (cytosol)
   Genes: WP_028387115.1 or WP_051550846.1

30. 3-hydroxyacyl-CoA dehydratase (3-hydroxydecanoyl-CoA), EC 4.2.1.74
   (S)-3-Hydroxydecanoyl-CoA <-> Trans-Dec-2-enoyl-CoA + H2O  (cytosol)
   Genes: WP_028386191.1 or WP_051550846.1

31. Acyl-CoA dehydrogenase (decanoyl-CoA), EC 1.3.99.3
   Decanoyl-CoA (n-C10:0CoA) + FAD <-> Trans-Dec-2-enoyl-CoA + FADH2  (cytosol)
   Genes: WP_035902318.1

32. 3-hydroxyacyl-CoA dehydrogenase (3-oxodecanoyl-CoA), EC 1.1.1.35
   (S)-3-Hydroxydecanoyl-CoA + NAD+ -> 3-Oxodecanoyl-CoA + H+ + NADH  (cytosol)
   Genes: WP_028386980.1 or WP_051550846.1

33. Acetyl-CoA C-acyltransferase (dodecanoyl-CoA) (r), EC 2.3.1.9
   Acetyl-CoA + Dodecanoyl-CoA (n-C12:0CoA) <-> 3-Oxotetradecanoyl-CoA + CoA  (cytosol)
   Genes: WP_028386131.1 or WP_028387116.1

34. 3-hydroxyacyl-CoA dehydrogenase (3-oxotetradecanoyl-CoA), EC 1.1.1.35
   3-Oxotetradecanoyl-CoA + H+ + NADH <-> (S)-3-Hydroxytetradecanoyl-CoA + NAD+  (cytosol)
   Genes: WP_028387115.1 or WP_051550846.1

35. 3-hydroxyacyl-CoA dehydrogenase (3-oxotetradecanoyl-CoA), EC 1.1.1.35
   (S)-3-Hydroxytetradecanoyl-CoA + NAD+ -> 3-Oxotetradecanoyl-CoA + H+ + NADH  (cytosol)
   Genes: WP_028386980.1 or WP_051550846.1

36. Acetyl-CoA C-acyltransferase (tetradecanoyl-CoA) (r), EC 2.3.1.9
   Acetyl-CoA + Tetradecanoyl-CoA (n-C14:0CoA) <-> 3-Oxohexadecanoyl-CoA + CoA  (cytosol)
   Genes: WP_028386131.1 or WP_028387116.1

37. 3-hydroxyacyl-CoA dehydrogenase (3-oxohexadecanoyl-CoA), EC 1.1.1.35
   3-Oxohexadecanoyl-CoA + H+ + NADH <-> (S)-3-Hydroxyhexadecanoyl-CoA + NAD+  (cytosol)
   Genes: WP_028387115.1 or WP_051550846.1

38. 3-hydroxyacyl-CoA dehydrogenase (3-oxohexadecanoyl-CoA), EC 1.1.1.35
   (S)-3-Hydroxyhexadecanoyl-CoA + NAD+ -> 3-Oxohexadecanoyl-CoA + H+ + NADH  (cytosol)
   Genes: WP_028386980.1 or WP_051550846.1

39. Acetyl-CoA acyltransferase (hexadecanoyl-CoA), (r)
   3-Oxooctadecanoyl-CoA + CoA <-> Acetyl-CoA + Palmitoyl-CoA (n-C16:0CoA)  (cytosol)
   Genes: WP_028386131.1

40. Acetyl-CoA carboxylase, EC 6.4.1.2
   Acetyl-CoA + ATP + Bicarbonate -> ADP + H+ + Malonyl-CoA + Phosphate  (cytosol)
   Genes: WP_028386843.1 and WP_028386844.1 and WP_028387000.1 and WP_028387106.1

41. Malonyl-CoA-ACP transacylase, EC 2.3.1.86
   Acyl carrier protein + Malonyl-CoA <-> CoA + Malonyl-[acyl-carrier protein]  (cytosol)
   Genes: WP_028386475.1 or WP_081776723.1 or (WP_028386475.1 and WP_028386477.1)

42. Fatty acid biosynthesis (n-C12:0)
   Acetoacetyl-ACP + 14 H+ + 4 Malonyl-[acyl-carrier protein] + 10 NADPH -> 4 Acyl carrier protein + 4 CO2 + Dodecanoyl-ACP (n-C12:0ACP) + 5 H2O + 10 NADP+  (cytosol)
   Genes: WP_028386105.1 and WP_028386476.1 and WP_028386478.1 and WP_028387440.1

43. Acetyl-CoA ACP transacylase, EC 2.3.1.86
   Acyl carrier protein + Acetyl-CoA <-> Acetyl-ACP + CoA  (cytosol)
   Genes: WP_028386264.1 or WP_028386833.1

44. Beta-ketoacyl-ACP synthase, EC 2.3.1.86
   Acetyl-ACP + H+ + Malonyl-[acyl-carrier protein] -> Acyl carrier protein + Acetoacetyl-ACP + CO2  (cytosol)
   Genes: WP_028386264.1 or WP_028386478.1 or WP_028386833.1

45. Fatty acid biosynthesis (n-C14:0)
   Acetoacetyl-ACP + 17 H+ + 5 Malonyl-[acyl-carrier protein] + 12 NADPH -> 5 Acyl carrier protein + 5 CO2 + 6 H2O + Myristoyl-ACP (n-C14:0ACP) + 12 NADP+  (cytosol)
   Genes: WP_028386105.1 and WP_028386476.1 and WP_028386478.1 and WP_028387440.1

46. Fatty acid biosynthesis (n-C16:0)
   Acetoacetyl-ACP + 20 H+ + 6 Malonyl-[acyl-carrier protein] + 14 NADPH -> 6 Acyl carrier protein + 6 CO2 + 7 H2O + 14 NADP+ + Palmitoyl-ACP (n-C16:0ACP)  (cytosol)
   Genes: WP_028386105.1 and WP_028386476.1 and WP_028386478.1 and WP_028387440.1

47. 3-hydroxy-myristoyl-ACP synthesis
   Dodecanoyl-ACP (n-C12:0ACP) + 2 H+ + Malonyl-[acyl-carrier protein] + NADPH -> (R)-3-Hydroxytetradecanoyl-[acyl-carrier protein] + Acyl carrier protein + CO2 + NADP+  (cytosol)
   Genes: WP_028386476.1 and WP_028386478.1

48. Beta-ketoacyl-ACP synthase (2), EC 2.3.1.180
   Acetyl-CoA + H+ + Malonyl-[acyl-carrier protein] -> Acetoacetyl-ACP + CO2 + CoA  (cytosol)
   Genes: WP_028386833.1

49. Malonyl-ACP decarboxylase, EC 4.1.1.87
   H+ + Malonyl-[acyl-carrier protein] -> Acetyl-ACP + CO2  (cytosol)
   Genes: WP_028385581.1 or WP_028386833.1

50. Acetyl-CoA C-acyltransferase (decanoyl-CoA) (r), EC 2.3.1.9
   3-Oxododecanoyl-CoA + CoA -> Acetyl-CoA + Decanoyl-CoA (n-C10:0CoA)  (cytosol)
   Genes: WP_028386131.1 or WP_028387116.1

51. CDP-Diacylglycerol pyrophostatase (Ecoli)
   H2O + 0.02 CDPdiacylglycerol (E coli) -> CMP + 2 H+ + 0.02 Phosphatidate (E.coli)  (cytosol)

52. CDP-Diacylglycerol synthetase (Ecoli)
   CTP + H+ + 0.02 Phosphatidate (E.coli) <-> Diphosphate + 0.02 CDPdiacylglycerol (E coli)  (cytosol)
   Genes: WP_028386288.1

53. 3-hydroxyacyl-CoA dehydrogenase (3-oxododecanoyl-CoA), EC 1.1.1.35
   3-Oxododecanoyl-CoA + H+ + NADH <-> (S)-3-Hydroxydodecanoyl-CoA + NAD+  (cytosol)
   Genes: WP_028387115.1 or WP_051550846.1

54. 3-hydroxyacyl-CoA dehydrogenase (3-oxododecanoyl-CoA), EC 1.1.1.35
   (S)-3-Hydroxydodecanoyl-CoA + NAD+ -> 3-Oxododecanoyl-CoA + H+ + NADH  (cytosol)
   Genes: WP_028386980.1 or WP_051550846.1

55. 3-hydroxyacyl-CoA dehydrogenase (3-oxooctadecanoyl-CoA), peroxisomal, EC 1.1.1.35
   3-Oxooctadecanoyl-CoA + H+ + NADH <-> (S)-3-Hydroxyoctadecanoyl-CoA + NAD+  (cytosol)
   Genes: WP_051550846.1

56. 3-hydroxyacyl-CoA dehydrogenase (3-oxooctadecanoyl-CoA), EC 1.1.1.35
   (S)-3-Hydroxyoctadecanoyl-CoA + NAD+ -> 3-Oxooctadecanoyl-CoA + H+ + NADH  (cytosol)
   Genes: WP_051550846.1

Genes: WP_028386131.1, WP_028387116.1, WP_028386843.1, WP_028386844.1, WP_028387000.1, WP_028387106.1, WP_028386190.1, WP_035902318.1, WP_028386264.1, WP_028386833.1, WP_028386105.1, WP_028386476.1, WP_028386478.1, WP_028387440.1, WP_028386191.1, WP_051550846.1, WP_028386288.1, WP_028386980.1, WP_028387115.1, WP_028386994.1, WP_028385581.1, WP_028386475.1, WP_081776723.1, WP_028386477.1

Subsystem: Membrane Lipid Metabolism